YTHDF3
Organism: Homo sapiens

Predicted complexes listed under this subunit:
YTHDF3, YTHDF1 [hu.MAP2]
YTHDF3, ZC3H7A [hu.MAP3]
YTHDF3, NLRP4, YTHDF1, YTHDF2 [hu.MAP2]
PRRC2B, YTHDF3, YTHDF1, PRRC2C [hu.MAP2]